N-acetylneuraminate degradation in Mangrovibacterium diazotrophicum

Class: Amino-sugar metabolism. Proteins placed by automatic annotation (unreviewed entries).

Sub-pathway: D-fructose 6-phosphate from N-acetylneuraminate
Step 5 of 5: glucosamine-6-phosphate deaminase (EC 3.5.99.6). Genes: nagB (BC643_0869, A0A419W4Z4)
  alpha-D-glucosamine 6-phosphate + H2O = beta-D-fructose 6-phosphate + NH4(+) [RHEA:12172]
